Lanosterol biosynthesis in Irena cyanogastra

Class: Terpene metabolism. Proteins placed by automatic annotation (unreviewed entries).

Sub-pathway: lanosterol from farnesyl diphosphate
Step 1 of 3: squalene synthase (EC 2.5.1.21). Genes: Fdft1 (IRECYA_R00274, A0A7K9R2S5)
  2 (2E,6E)-farnesyl diphosphate + NADPH + H(+) = squalene + 2 diphosphate + NADP(+) [RHEA:32295]
  2 (2E,6E)-farnesyl diphosphate + NADH + H(+) = squalene + 2 diphosphate + NAD(+) [RHEA:32299]
  presqualene diphosphate + NADH + H(+) = squalene + diphosphate + NAD(+) [RHEA:22228]
  presqualene diphosphate + NADPH + H(+) = squalene + diphosphate + NADP(+) [RHEA:22232]
  2 (2E,6E)-farnesyl diphosphate = presqualene diphosphate + diphosphate [RHEA:22672]
Step 2 of 3: squalene monooxygenase (EC 1.14.14.17). Genes: Sqle (IRECYA_R12293, A0A7K9QVL6)
  squalene + reduced [NADPH--hemoprotein reductase] + O2 = (S)-2,3-epoxysqualene + oxidized [NADPH--hemoprotein reductase] + H2O + H(+) [RHEA:25282]
